A KEGG organism pathway
Organism: Phytobacter sp. MRY16-398 (Prokaryotes > Bacteria > Enterobacteria > Phytobacter)
Projected from a reference pathway through KEGG orthologs, so not all of it need apply to this organism.

Reaction sequence 1
1) UDP-N-acetyl-alpha-D-glucosamine => UDP-3-O-(3-hydroxytetradecanoyl)-N-acetylglucosamine. (3R)-3-Hydroxytetradecanoyl-[acyl-carrier protein] + UDP-N-acetyl-alpha-D-glucosamine <=> Acyl-carrier protein + UDP-3-O-(3-hydroxytetradecanoyl)-N-acetylglucosamine (R04567, EC 2.3.1.129). Catalysed by UDP-N-acetylglucosamine acyltransferase: lpxA (MRY16398_46180).
2) UDP-3-O-(3-hydroxytetradecanoyl)-N-acetylglucosamine => UDP-3-O-(3-hydroxytetradecanoyl)-D-glucosamine. UDP-3-O-(3-hydroxytetradecanoyl)-N-acetylglucosamine + H2O <=> UDP-3-O-(3-hydroxytetradecanoyl)-D-glucosamine + Acetate (R04587, EC 3.5.1.108). Catalysed by UDP-3-O-[3-hydroxymyristoyl] N-acetylglucosamine deacetylase: lpxC (MRY16398_47220).
3) UDP-3-O-(3-hydroxytetradecanoyl)-D-glucosamine => UDP-2,3-bis(3-hydroxytetradecanoyl)glucosamine. UDP-3-O-(3-hydroxytetradecanoyl)-D-glucosamine + (3R)-3-Hydroxytetradecanoyl-[acyl-carrier protein] <=> UDP-2,3-bis(3-hydroxytetradecanoyl)glucosamine + Acyl-carrier protein (R04550, EC 2.3.1.191). Catalysed by UDP-3-O-[3-hydroxymyristoyl] glucosamine N-acyltransferase: lpxD (MRY16398_46200).
4) UDP-2,3-bis(3-hydroxytetradecanoyl)glucosamine => Lipid X. UDP-2,3-bis(3-hydroxytetradecanoyl)glucosamine + H2O <=> UMP + Lipid X (R04549, EC 3.6.1.54). Catalysed by UDP-2,3-diacylglucosamine hydrolase: lpxH (MRY16398_43180).
5) UDP-2,3-bis(3-hydroxytetradecanoyl)glucosamine + Lipid X => Lipid A disaccharide. UDP-2,3-bis(3-hydroxytetradecanoyl)glucosamine + Lipid X <=> UDP + Lipid A disaccharide (R04606, EC 2.4.1.182). Catalysed by lipid-A-disaccharide synthase: lpxB (MRY16398_46170).
6) Lipid A disaccharide => 2,3,2'3'-Tetrakis(3-hydroxytetradecanoyl)-D-glucosaminyl-1,6-beta-D-glucosamine 1,4'-bisphosphate. ATP + Lipid A disaccharide <=> ADP + 2,3,2'3'-Tetrakis(3-hydroxytetradecanoyl)-D-glucosaminyl-1,6-beta-D-glucosamine 1,4'-bisphosphate (R04657, EC 2.7.1.130). Catalysed by tetraacyldisaccharide 4'-kinase: lpxK (MRY16398_38190).
7) 2,3,2'3'-Tetrakis(3-hydroxytetradecanoyl)-D-glucosaminyl-1,6-beta-D-glucosamine 1,4'-bisphosphate => 3-Deoxy-D-manno-octulosonyl-lipid IV(A). 2,3,2'3'-Tetrakis(3-hydroxytetradecanoyl)-D-glucosaminyl-1,6-beta-D-glucosamine 1,4'-bisphosphate + CMP-3-deoxy-D-manno-octulosonate <=> 3-Deoxy-D-manno-octulosonyl-lipid IV(A) + CMP (R04658, EC 2.4.99.12). Catalysed by 3-deoxy-D-manno-octulosonic-acid transferase: MRY16398_01210.
8) 3-Deoxy-D-manno-octulosonyl-lipid IV(A) => KDO2-lipid IVA. 3-Deoxy-D-manno-octulosonyl-lipid IV(A) + CMP-3-deoxy-D-manno-octulosonate <=> KDO2-lipid IVA + CMP (R05074, EC 2.4.99.13). Catalysed by 3-deoxy-D-manno-octulosonic-acid transferase: MRY16398_01210.
9) KDO2-lipid IVA => Lauroyl-KDO2-lipid IV(A). Dodecanoyl-[acyl-carrier protein] + KDO2-lipid IVA <=> Lauroyl-KDO2-lipid IV(A) + Acyl-carrier protein (R05146, EC 2.3.1.241). Catalysed by Kdo2-lipid IVA lauroyltransferase/acyltransferase: lpxL (MRY16398_20910).
10) Lauroyl-KDO2-lipid IV(A) => KDO2-lipid A. Tetradecanoyl-[acp] + Lauroyl-KDO2-lipid IV(A) <=> KDO2-lipid A + Acyl-carrier protein (R05075, EC 2.3.1.243). Catalysed by lauroyl-Kdo2-lipid IVA myristoyltransferase: lpxM (MRY16398_35640).

Further reactions
  1-Dephospho-KDO2-lipid A => 1-PEtN-KDO2-lipid A. Phosphatidylethanolamine + 1-Dephospho-KDO2-lipid A <=> Diacylglycerol + 1-PEtN-KDO2-lipid A (R12202, EC 2.7.8.43). Catalysed by lipid A ethanolaminephosphotransferase: MRY16398_39880.
  Undecaprenyl phosphate alpha-L-Ara4N + 2,3,2'3'-Tetrakis(3-hydroxytetradecanoyl)-D-glucosaminyl-1,6-beta-D-glucosamine 1,4'-bisphosphate => Lipid IIA. Undecaprenyl phosphate alpha-L-Ara4N + 2,3,2'3'-Tetrakis(3-hydroxytetradecanoyl)-D-glucosaminyl-1,6-beta-D-glucosamine 1,4'-bisphosphate <=> Lipid IIA + di-trans,poly-cis-Undecaprenyl phosphate (R09773, EC 2.4.2.43). Catalysed by 4-amino-4-deoxy-L-arabinose transferase: arnT (MRY16398_42530).
  Lipid IIA => Lipid IIB. Palmitoylphosphatidylcholine + Lipid IIA <=> 2-Acyl-sn-glycero-3-phosphocholine + Lipid IIB (R12206, EC 2.3.1.251). Catalysed by lipid IVA palmitoyltransferase: pagP (MRY16398_36900).
  2,3,2'3'-Tetrakis(3-hydroxytetradecanoyl)-D-glucosaminyl-1,6-beta-D-glucosamine 1,4'-bisphosphate => Lipid IVB. Palmitoylphosphatidylcholine + 2,3,2'3'-Tetrakis(3-hydroxytetradecanoyl)-D-glucosaminyl-1,6-beta-D-glucosamine 1,4'-bisphosphate <=> 2-Acyl-sn-glycero-3-phosphocholine + Lipid IVB (R12187, EC 2.3.1.251). Catalysed by lipid IVA palmitoyltransferase: pagP.
  Undecaprenyl phosphate alpha-L-Ara4N + Lipid IVB => Lipid IIB. Undecaprenyl phosphate alpha-L-Ara4N + Lipid IVB <=> Lipid IIB + di-trans,poly-cis-Undecaprenyl phosphate (R12207, EC 2.4.2.43). Catalysed by 4-amino-4-deoxy-L-arabinose transferase: arnT.
  Deacyl-lipid IVA => Deacyl-lipid IVB. Palmitoylphosphatidylcholine + Deacyl-lipid IVA <=> 2-Acyl-sn-glycero-3-phosphocholine + Deacyl-lipid IVB (R12200, EC 2.3.1.251). Catalysed by lipid IVA palmitoyltransferase: pagP.
  KDO2-lipid IVA => (9Z)-Hexadec-9-enoyl-KDO2-lipid IV(A). Hexadecenoyl-[acyl-carrier protein] + KDO2-lipid IVA <=> (9Z)-Hexadec-9-enoyl-KDO2-lipid IV(A) + Acyl-carrier protein (R10906, EC 2.3.1.242). Catalysed by KDO2-lipid IV(A) palmitoleoyltransferase: lpxP (MRY16398_23250).
  (9Z)-Hexadec-9-enoyl-KDO2-lipid IV(A) => Palmitoleoyl-myristoyl-KDO2-lipid A. Tetradecanoyl-[acp] + (9Z)-Hexadec-9-enoyl-KDO2-lipid IV(A) <=> Palmitoleoyl-myristoyl-KDO2-lipid A + Acyl-carrier protein (R12197, EC 2.3.1.243). Catalysed by lauroyl-Kdo2-lipid IVA myristoyltransferase: lpxM.
  Undecaprenyl phosphate alpha-L-Ara4N + KDO2-lipid A => alpha-Kdo-(2->4)-alpha-Kdo-(2->6)-[4-P-L-Ara4N]-lipid A. KDO2-lipid A + Undecaprenyl phosphate alpha-L-Ara4N <=> alpha-Kdo-(2->4)-alpha-Kdo-(2->6)-[4-P-L-Ara4N]-lipid A + di-trans,poly-cis-Undecaprenyl phosphate (R09781, EC 2.4.2.43). Catalysed by 4-amino-4-deoxy-L-arabinose transferase: arnT.
  KDO2-lipid A => KDO2-lipid A 1-diphosphate. di-trans,poly-cis-Undecaprenyl diphosphate + KDO2-lipid A <=> di-trans,poly-cis-Undecaprenyl phosphate + KDO2-lipid A 1-diphosphate (R11186, EC 2.7.4.29). Catalysed by Kdo2-lipid A phosphotransferase: lpxT (MRY16398_16840).
  KDO2-lipid A => PEtN-KDO2-lipid A. Phosphatidylethanolamine + KDO2-lipid A <=> 1,2-Diacyl-sn-glycerol + PEtN-KDO2-lipid A (R11204, EC 2.7.8.42). Catalysed by KDO II ethanolaminephosphotransferase: MRY16398_02070.
  KDO2-lipid A => KDO2-lipid A 1-(2-aminoethyl diphosphate). Phosphatidylethanolamine + KDO2-lipid A <=> Diacylglycerol + KDO2-lipid A 1-(2-aminoethyl diphosphate) (R11555, EC 2.7.8.43). Catalysed by lipid A ethanolaminephosphotransferase: MRY16398_39880.
  KDO2-lipid A 1-(2-aminoethyl diphosphate) => KDO2-lipid A 1,4'-bis(2-aminoethyl diphosphate). Phosphatidylethanolamine + KDO2-lipid A 1-(2-aminoethyl diphosphate) <=> Diacylglycerol + KDO2-lipid A 1,4'-bis(2-aminoethyl diphosphate) (R11557, EC 2.7.8.43). Catalysed by lipid A ethanolaminephosphotransferase: MRY16398_39880.
  KDO2-lipid A => C16-KDO2-lipid A. Palmitoylphosphatidylcholine + KDO2-lipid A <=> 2-Acyl-sn-glycero-3-phosphocholine + C16-KDO2-lipid A (R12211, EC 2.3.1.251). Catalysed by lipid IVA palmitoyltransferase: pagP.
  D-Arabinose 5-phosphate => 3-Deoxy-D-manno-octulosonate 8-phosphate. 3-Deoxy-D-manno-octulosonate 8-phosphate + Orthophosphate <=> Phosphoenolpyruvate + D-Arabinose 5-phosphate + H2O (R03254, EC 2.5.1.55). Catalysed by 2-dehydro-3-deoxyphosphooctonate aldolase (KDO 8-P synthase): kdsA (MRY16398_31200).
  3-Deoxy-D-manno-octulosonate 8-phosphate => 3-Deoxy-D-manno-octulosonate. 3-Deoxy-D-manno-octulosonate 8-phosphate + H2O <=> 3-Deoxy-D-manno-octulosonate + Orthophosphate (R03350, EC 3.1.3.45). Catalysed by 3-deoxy-D-manno-octulosonate 8-phosphate phosphatase (KDO 8-P phosphatase): MRY16398_05750.
  3-Deoxy-D-manno-octulosonate => CMP-3-deoxy-D-manno-octulosonate. CTP + 3-Deoxy-D-manno-octulosonate <=> Diphosphate + CMP-3-deoxy-D-manno-octulosonate (R03351, EC 2.7.7.38). Catalysed by 3-deoxy-manno-octulosonate cytidylyltransferase (CMP-KDO synthetase): kdsB (MRY16398_38160).
  Sedoheptulose 7-phosphate <=> D-glycero-beta-D-manno-Heptose 7-phosphate (R05645, EC 5.3.1.28). Catalysed by D-sedoheptulose 7-phosphate isomerase: gmhA (MRY16398_45490).
  D-glycero-beta-D-manno-Heptose 7-phosphate => D-glycero-beta-D-manno-Heptose 1,7-bisphosphate. ATP + D-glycero-beta-D-manno-Heptose 7-phosphate <=> ADP + D-glycero-beta-D-manno-Heptose 1,7-bisphosphate (R05646, EC 2.7.1.167). Catalysed by D-beta-D-heptose 7-phosphate kinase / D-beta-D-heptose 1-phosphate adenosyltransferase: hldE (MRY16398_07270).
  D-glycero-beta-D-manno-Heptose 1,7-bisphosphate => D-glycero-beta-D-manno-Heptose 1-phosphate. D-glycero-beta-D-manno-Heptose 1,7-bisphosphate + H2O <=> D-glycero-beta-D-manno-Heptose 1-phosphate + Orthophosphate (R05647, EC 3.1.3.82). Catalysed by D-glycero-D-manno-heptose 1,7-bisphosphate phosphatase: gmhB (MRY16398_45980).
  D-glycero-beta-D-manno-Heptose 1-phosphate => ADP-D-glycero-beta-D-manno-heptose. ATP + D-glycero-beta-D-manno-Heptose 1-phosphate <=> Diphosphate + ADP-D-glycero-beta-D-manno-heptose (R05644, EC 2.7.7.70). Catalysed by D-beta-D-heptose 7-phosphate kinase / D-beta-D-heptose 1-phosphate adenosyltransferase: hldE.
  ADP-D-glycero-beta-D-manno-heptose <=> ADP-L-glycero-beta-D-manno-heptose (R05176, EC 5.1.3.20). Catalysed by ADP-L-glycero-D-manno-heptose 6-epimerase: hldD (MRY16398_01320).
  Sedoheptulose 7-phosphate <=> D-glycero-alpha-D-manno-Heptose 7-phosphate (R09769, EC 5.3.1.28). Catalysed by D-sedoheptulose 7-phosphate isomerase: gmhA.
  D-glycero-alpha-D-manno-Heptose 1,7-bisphosphate => D-glycero-alpha-D-manno-Heptose 1-phosphate. D-glycero-alpha-D-manno-Heptose 1,7-bisphosphate + H2O <=> D-glycero-alpha-D-manno-Heptose 1-phosphate + Orthophosphate (R09771, EC 3.1.3.83). Catalysed by D-glycero-D-manno-heptose 1,7-bisphosphate phosphatase: gmhB.
  Octadecanoyl-[acyl-carrier protein] + H. pylori KDO2-lipid IVA <=> Stearoyl-KDO2-lipid IVA + Acyl-carrier protein (R12193, EC 2.3.1.-). Catalysed by Kdo2-lipid IVA lauroyltransferase/acyltransferase: lpxL.
  D-Arabinose 5-phosphate <=> D-Ribulose 5-phosphate (R01530, EC 5.3.1.13). Catalysed by arabinose-5-phosphate isomerase: MRY16398_05760.
  3-Deoxy-D-manno-octulosonyl-lipid IV(A) + CMP-3-deoxy-D-manno-octulosonate <=> Di[3-deoxy-D-manno-octulosonyl]-lipid IV(A) + CMP (R06285, EC 2.4.99.13). Catalysed by 3-deoxy-D-manno-octulosonic-acid transferase: MRY16398_01210.

Other genes on the map
  waaC (MRY16398_01300): ADP-heptose--LPS heptosyltransferase [K02841; EC 2.4.99.23]
  MRY16398_01310: ADP-heptose--LPS heptosyltransferase [K02843; EC 2.4.99.24]
  MRY16398_01250: putative lipopolysaccharide heptosyltransferase III [K02849; EC 2.4.99.25]
  MRY16398_01220: glycosyltransferase [K19354; EC 2.4.1.-]
  MRY16398_01240: glycosyl transferase family 1 [K02844; EC 2.4.1.-]
  MRY16398_01280: ligase [K02847; EC 2.4.99.26]

Name of this pathway: Lipopolysaccharide biosynthesis - Phytobacter sp. MRY16-398
KEGG pathway mety00540
Class: Metabolism > Glycan biosynthesis and metabolism

Modules complete in this genome
  KDO2-lipid A biosynthesis, Raetz pathway, LpxL-LpxM type (M00060)
